Abscisate biosynthesis in Jatropha curcas

Class: Plant hormone biosynthesis. Proteins placed by automatic annotation (unreviewed entries).

Member: zeaxanthin epoxidase (EC 1.14.15.21). Genes: JCGZ_12396 (A0A067KI36)
  all-trans-zeaxanthin + 4 reduced [2Fe-2S]-[ferredoxin] + 2 O2 + 4 H(+) = all-trans-violaxanthin + 4 oxidized [2Fe-2S]-[ferredoxin] + 2 H2O [RHEA:32443]
